# RNA biosynthesis > RNA polymerase III-dependent transcription > TFIIIf transcription factor heterodimer > large subunit NRPC14

Organism: Spirodela polyrhiza
Source: MapMan bin assignment (MapMan store resource 545)

Genes assigned to this bin (2):
- spipo4g0019900
- spipo5g0046700

Identifier: 15.4.6.2
Parent bin: RNA biosynthesis > RNA polymerase III-dependent transcription > TFIIIf transcription factor heterodimer
